One subsystem of EMBL GEMs Steroidobacter denitrificans DSM 18526, a genome-scale metabolic model of Steroidobacter denitrificans DSM 18526: 12 reactions and 8 genes.
The model file names no subsystems; reactions are grouped by the subsystem or pathway that their identifiers have in BiGG, VMH, KEGG or MetaCyc, so a group may be only a fragment of its pathway.

1. Folate reductase, EC 1.5.1.3
   NADPH + Folate → 7,8-Dihydrofolate + NADP+  (cytosol)
   Genes: WP_066919624.1

2. Glycolaldehyde dehydrogenase, EC 1.2.1.21
   Glycolaldehyde + H2O + NAD+ → Glycolate + 2 H+ + NADH  (cytosol)

3. 2-amino-4-hydroxy-6-hydroxymethyldihydropteridine diphosphokinase
   ATP + 2 Amino 4 hydroxy 6 hydroxymethyl 7 8 dihydropteridine → AMP + H+ + 2 Amino 4 hydroxy 6 hydroxymethyl 7 8 dihydropteridine diphosphate  (cytosol)

4. Dihydropteroate synthase, EC 2.5.1.15
   4-Aminobenzoate + 2 Amino 4 hydroxy 6 hydroxymethyl 7 8 dihydropteridine diphosphate → Dihydropteroate + Diphosphate  (cytosol)
   Genes: WP_066922954.1

5. Methylenetetrahydrofolate dehydrogenase (NADP), EC 1.5.1.5
   5,10-Methylenetetrahydrofolate + NADP+ ⇌ 5,10-Methenyltetrahydrofolate + NADPH  (cytosol)
   Genes: WP_066918242.1

6. Methenyltetrahydrofolate cyclohydrolase, EC 3.5.4.9
   H2O + 5,10-Methenyltetrahydrofolate ⇌ 10-Formyltetrahydrofolate + H+  (cytosol)
   Genes: WP_066918242.1

7. Formyltetrahydrofolate deformylase, EC 3.5.1.10
   10-Formyltetrahydrofolate + H2O → Formate + H+ + 5,6,7,8-Tetrahydrofolate  (cytosol)
   Genes: WP_066921372.1

8. Tetrahydrofolate aminomethyltransferase, EC 2.1.2.10
   H2O + 5,10-Methenyltetrahydrofolate → 5-Formyltetrahydrofolate + H+  (cytosol)
   Genes: WP_066921018.1

9. Aminomethyltransferase, EC 2.1.2.10
   5-Formyltetrahydrofolate + H+ → H2O + 5,10-Methenyltetrahydrofolate  (cytosol)
   Genes: WP_066919586.1

10. Methylenetetrahydrofolate dehydrogenase  NAD, EC 1.5.1.15
   5,10-Methylenetetrahydrofolate + NAD+ → 5,10-Methenyltetrahydrofolate + NADH  (cytosol)
   Genes: WP_059401259.1

11. 5,10-methylenetetrahydrofolate reductase (NADH), EC 1.5.1.20
   2 H+ + 5,10-Methylenetetrahydrofolate + NADH → 5-Methyltetrahydrofolate + NAD+  (cytosol)
   Genes: WP_066919685.1

12. 5,10-methylenetetrahydrofolate reductase (NADH), EC 1.5.1.20
   H+ + 5,10-Methylenetetrahydrofolate + NADH → 5-Methyltetrahydrofolate + NAD+  (cytosol)
   Genes: WP_066919685.1

Subsystem: Folate Metabolism